L-valine biosynthesis in Effusibacillus dendaii

Class: Amino-acid biosynthesis. Proteins placed by automatic annotation (unreviewed entries).

Sub-pathway: L-valine from pyruvate
Step 1 of 4: acetolactate synthase (EC 2.2.1.6). Genes: ilvH (skT53_30970, A0A7I8DFM4), ilvB (skT53_30960, A0A7I8DJR7)
  2 pyruvate + H(+) = (2S)-2-acetolactate + CO2 [RHEA:25249]
Step 2 of 4: ketol-acid reductoisomerase (NADP(+)) (EC 1.1.1.86); ketol-acid reductoisomerase [NAD(P)(+)] (EC 1.1.1.383). Genes: ilvC2 (skT53_30980, A0A7I8DD20)
  (2R)-2,3-dihydroxy-3-methylbutanoate + NADP(+) = (2S)-2-acetolactate + NADPH + H(+) [RHEA:22068]
  (2R,3R)-2,3-dihydroxy-3-methylpentanoate + NADP(+) = (S)-2-ethyl-2-hydroxy-3-oxobutanoate + NADPH + H(+) [RHEA:13493]
Step 3 of 4: dihydroxy-acid dehydratase (EC 4.2.1.9). Genes: ilvD_2 (skT53_30900, A0A7I8DDE0)
  (2R,3R)-2,3-dihydroxy-3-methylpentanoate = (S)-3-methyl-2-oxopentanoate + H2O [RHEA:27694]
  (2R)-2,3-dihydroxy-3-methylbutanoate = 3-methyl-2-oxobutanoate + H2O [RHEA:24809]
Step 4 of 4: branched-chain-amino-acid transaminase (EC 2.6.1.42). Genes: ilvE (skT53_30950, A0A7I8DHK0)
  L-leucine + 2-oxoglutarate = 4-methyl-2-oxopentanoate + L-glutamate [RHEA:18321]
  L-valine + 2-oxoglutarate = 3-methyl-2-oxobutanoate + L-glutamate [RHEA:24813]
  L-isoleucine + 2-oxoglutarate = (S)-3-methyl-2-oxopentanoate + L-glutamate [RHEA:24801]
